One subsystem of KBase model GCF_000013865.1, a genome-scale metabolic model of Polaromonas sp. JS666: 7 reactions and 17 genes.
The model file names no subsystems; reactions are grouped by the subsystem or pathway that their identifiers have in BiGG, VMH, KEGG or MetaCyc, so a group may be only a fragment of its pathway.

1. nitrite transport in via proton symport, reversible
   H+ [extracellular space] + Nitrite [extracellular space] <-> H+ [cytosol] + Nitrite [cytosol]
   Genes: BPRO_RS23000 and BPRO_RS16360

2. Cadmium-translocating P-type ATPase, EC 3.6.3.3, 3.6.3.46, 3.A.3.-.-
   H2O [cytosol] + ATP [cytosol] + Cd2+ [cytosol] -> ADP [cytosol] + Phosphate [cytosol] + H+ [cytosol] + Cd2+ [extracellular space]
   Genes: BPRO_RS17465 and BPRO_RS05820 and BPRO_RS08020 and BPRO_RS24375

3. phosphate-transporting ATPase, EC 3.6.3.27, 3.A.1.7.-, 7.3.2.1
   H2O [cytosol] + ATP [cytosol] + Phosphate [extracellular space] <-> ADP [cytosol] + 2 Phosphate [cytosol] + H+ [cytosol]
   Genes: BPRO_RS11195 and BPRO_RS11205 and BPRO_RS11200 and BPRO_RS20810 and BPRO_RS11210

4. sulfate-transporting ATPase, EC 3.6.3.25
   H2O [cytosol] + ATP [cytosol] + Sulfate [extracellular space] -> ADP [cytosol] + Phosphate [cytosol] + Sulfate [cytosol] + H+ [cytosol]
   Genes: BPRO_RS11810 and BPRO_RS11825 and BPRO_RS21755 and BPRO_RS11820 and BPRO_RS11815 and BPRO_RS11660

5. ATP phosphohydrolase (ferric-ion-transporting), EC 3.6.3.30, 7.2.2.e
   H2O [cytosol] + ATP [cytosol] + fe3 [extracellular space] -> ADP [cytosol] + Phosphate [cytosol] + H+ [cytosol] + fe3 [cytosol]

6. Mercury (Hg+2) ABC transporter
   H2O [cytosol] + ATP [cytosol] + Hg2+ [cytosol] -> ADP [cytosol] + Phosphate [cytosol] + H+ [cytosol] + Hg2+ [extracellular space]
   Genes: BPRO_RS17465 and BPRO_RS05820 and BPRO_RS08020 and BPRO_RS24375

7. thiosulfate transport via ABC system, EC 3.6.3.25, 7.3.2.d
   H2O [cytosol] + ATP [cytosol] + H2S2O3 [extracellular space] -> ADP [cytosol] + Phosphate [cytosol] + H+ [cytosol] + H2S2O3 [cytosol]
   Genes: (BPRO_RS11660 and BPRO_RS11810) or BPRO_RS11825

Genes: BPRO_RS23000, BPRO_RS16360, BPRO_RS17465, BPRO_RS05820, BPRO_RS08020, BPRO_RS24375, BPRO_RS11195, BPRO_RS11205, BPRO_RS11200, BPRO_RS20810, BPRO_RS11210, BPRO_RS11810, BPRO_RS11825, BPRO_RS21755, BPRO_RS11820, BPRO_RS11815, BPRO_RS11660

Subsystem: Inorganic Ion Transport and Metabolism